Organism: Indicator maculatus. Proteins placed by automatic annotation (unreviewed entries).

Sub-pathway: kynurenate from L-kynurenine
Step 1 of 2: kynurenine--oxoglutarate transaminase (EC 2.6.1.7); cysteine-S-conjugate beta-lyase (EC 4.4.1.13); kynurenine--glyoxylate transaminase (EC 2.6.1.63). Genes: Kyat3 (INDMAC_R13181, A0A7L1GI90)
  L-kynurenine + 2-oxoglutarate = kynurenate + L-glutamate + H2O [RHEA:65560]
  an S-substituted L-cysteine + H2O = a thiol + pyruvate + NH4(+) [RHEA:18121]
  L-kynurenine + glyoxylate = kynurenate + glycine + H2O [RHEA:65896]
  3-hydroxy-L-kynurenine + glyoxylate = xanthurenate + glycine + H2O [RHEA:65900]

Pathway: L-kynurenine degradation (amino-acid degradation) in Indicator maculatus.
